# LOC_Os01g07120 targets (part 3 of 10)

Organism: Oryza sativa Japonica Group
Source: PlantRegMap

Genes with the motif in their promoter, continued:
LOC_Os05g02030, LOC_Os06g04780, LOC_Os07g47290, LOC_Os09g10260, LOC_Os04g13410, LOC_Os01g17330, LOC_Os06g14700, LOC_Os10g21550, LOC_Os01g25080, LOC_Os01g32980, LOC_Os04g43610, LOC_Os12g35710, LOC_Os09g16910, LOC_Os07g07260, LOC_Os06g23830, LOC_Os10g40090, LOC_Os08g37590, LOC_Os08g35090, LOC_Os03g15680, LOC_Os02g25400, LOC_Os11g26150, LOC_Os05g14710, LOC_Os10g01250, LOC_Os04g41200, LOC_Os01g46800,
LOC_Os02g04970, LOC_Os04g33280, LOC_Os02g02050, LOC_Os08g05550, LOC_Os06g46500, LOC_Os09g04560, LOC_Os11g18760, LOC_Os12g39120, LOC_Os01g53820, LOC_Os07g18130, LOC_Os05g31600, LOC_Os03g19610, LOC_Os07g14750, LOC_Os10g37850, LOC_Os02g21450, LOC_Os02g32570, LOC_Os10g31110, LOC_Os11g05230, LOC_Os06g51120, LOC_Os08g12840, LOC_Os05g13490, LOC_Os02g50650, LOC_Os02g48530, LOC_Os08g28700, LOC_Os07g31340,
LOC_Os01g48590, LOC_Os06g44900, LOC_Os04g24294, LOC_Os05g49890, LOC_Os04g58350, LOC_Os03g02050, LOC_Os01g61210, LOC_Os12g42870, LOC_Os10g09680, LOC_Os01g55290, LOC_Os04g40475, LOC_Os08g40200, LOC_Os01g40400, LOC_Os08g14020, LOC_Os05g16210, LOC_Os02g06860, LOC_Os07g48690, LOC_Os01g43500, LOC_Os11g06290, LOC_Os10g30190, LOC_Os04g28290, LOC_Os04g55720, LOC_Os01g32460, LOC_Os01g12610, LOC_Os01g32710,
LOC_Os05g23030, LOC_Os09g20340, LOC_Os10g34590, LOC_Os12g01916, LOC_Os06g17800, LOC_Os05g15120, LOC_Os06g45800, LOC_Os12g28840, LOC_Os03g01540, LOC_Os09g18450, LOC_Os11g34860, LOC_Os04g51460, LOC_Os12g16524, LOC_Os02g07770, LOC_Os05g45400, LOC_Os02g38110, LOC_Os11g42490, LOC_Os01g70110, LOC_Os12g30620, LOC_Os07g04260, LOC_Os03g64415, LOC_Os03g57349, LOC_Os11g13710, LOC_Os12g40390, LOC_Os07g37480,
LOC_Os07g31660, LOC_Os01g70120, LOC_Os11g07090, LOC_Os02g14180, LOC_Os02g19850, LOC_Os04g28260, LOC_Os09g21470, LOC_Os02g25020, LOC_Os01g31780, LOC_Os06g23810, LOC_Os04g59630, LOC_Os03g47820, LOC_Os02g40140, LOC_Os05g06028, LOC_Os12g41260, LOC_Os10g39744, LOC_Os03g19800, LOC_Os02g24020, LOC_Os06g22540, LOC_Os07g35990, LOC_Os03g44800, LOC_Os02g16420, LOC_Os09g02680, LOC_Os07g41370, LOC_Os10g11730,
LOC_Os06g05070, LOC_Os01g44190, LOC_Os03g53240, LOC_Os01g16530, LOC_Os08g11760, LOC_Os12g29360, LOC_Os03g60360, LOC_Os12g08050, LOC_Os03g24310, LOC_Os10g36110, LOC_Os06g18800, LOC_Os07g05160, LOC_Os07g04750, LOC_Os02g32760, LOC_Os04g01980, LOC_Os04g48710, LOC_Os03g01280, LOC_Os11g07940, LOC_Os05g25440, LOC_Os07g34150, LOC_Os04g02590, LOC_Os03g30440, LOC_Os08g22310, LOC_Os03g49580, LOC_Os11g20290,
LOC_Os02g10150, LOC_Os08g30430, LOC_Os10g39160, LOC_Os05g49810, LOC_Os02g24190, LOC_Os01g55900, LOC_Os01g08770, LOC_Os04g22640, LOC_Os10g38440, LOC_Os01g58470, LOC_Os02g11750, LOC_Os10g08620, LOC_Os11g36070, LOC_Os03g24180, LOC_Os02g16590, LOC_Os06g19590, LOC_Os10g01520, LOC_Os01g23290, LOC_Os08g11520, LOC_Os02g34560, LOC_Os01g70260, LOC_Os03g06800, LOC_Os05g07130, LOC_Os01g34970, LOC_Os02g54720,
LOC_Os07g26990, LOC_Os09g20740, LOC_Os04g37660, LOC_Os09g28950, LOC_Os03g63400, LOC_Os01g43860, LOC_Os07g18290, LOC_Os08g17080, LOC_Os07g34090, LOC_Os01g66560, LOC_Os07g36290, LOC_Os10g20640, LOC_Os12g15560, LOC_Os12g23960, LOC_Os05g14120, LOC_Os09g19420, LOC_Os08g42390, LOC_Os02g32380, LOC_Os06g07060, LOC_Os10g28320, LOC_Os04g17870, LOC_Os02g53290, LOC_Os10g24840, LOC_Os08g12680, LOC_Os03g18520,
LOC_Os04g05120, LOC_Os02g33180, LOC_Os11g02660, LOC_Os06g39580, LOC_Os10g30440, LOC_Os02g52980, LOC_Os09g36640, LOC_Os12g32820, LOC_Os06g02160, LOC_Os09g09030, LOC_Os10g22830, LOC_Os09g13100, LOC_Os02g35840, LOC_Os06g42220, LOC_Os02g14730, LOC_Os10g07310, LOC_Os05g37530, LOC_Os06g17140, LOC_Os01g11000, ChrUn.fgenesh.gene.73, LOC_Os04g22780, LOC_Os06g08154, LOC_Os07g45470, LOC_Os07g28810, LOC_Os06g43090,
LOC_Os10g33855, LOC_Os08g06630, LOC_Os03g25304, LOC_Os10g31650, LOC_Os03g02310, LOC_Os06g07896, LOC_Os03g04040, LOC_Os09g26240, LOC_Os10g07994, LOC_Os12g04400, LOC_Os09g11300, LOC_Os12g24650, LOC_Os03g57060, LOC_Os01g65904, LOC_Os08g14630, LOC_Os08g45270, LOC_Os03g55480, LOC_Os11g35790, LOC_Os03g31340, LOC_Os06g41690, LOC_Os02g03030, LOC_Os03g52310, LOC_Os12g41360, LOC_Os05g43800, LOC_Os07g36340,
LOC_Os02g05040, LOC_Os06g11900, LOC_Os02g34870, LOC_Os11g48030, LOC_Os12g32030, LOC_Os07g29224, LOC_Os12g06580, LOC_Os11g25750, LOC_Os10g27340, LOC_Os09g09430, LOC_Os04g13420, LOC_Os07g39790, LOC_Os01g60660, LOC_Os10g08160, LOC_Os08g29480, LOC_Os02g52305, LOC_Os07g07160, LOC_Os07g44630, LOC_Os05g23850, LOC_Os02g02520, LOC_Os11g24800, LOC_Os06g16530, LOC_Os10g15240, LOC_Os01g13030, LOC_Os09g30498,
LOC_Os09g03920, LOC_Os01g45380, LOC_Os11g04409, LOC_Os03g15470, LOC_Os09g20440, LOC_Os12g08620, LOC_Os04g37510, LOC_Os01g39170, ChrUn.fgenesh.gene.83, LOC_Os11g34624, LOC_Os05g30510, LOC_Os02g20110, LOC_Os09g17040, LOC_Os11g16400, LOC_Os08g35060, LOC_Os03g22390, LOC_Os06g30140, LOC_Os03g18670, LOC_Os01g08690, LOC_Os03g45400, LOC_Os05g26140, LOC_Os01g61300, LOC_Os03g59710, LOC_Os01g35530, LOC_Os05g04850,
LOC_Os12g24020, LOC_Os02g47960, LOC_Os08g02330, LOC_Os06g34540, LOC_Os07g13430, LOC_Os04g06970, LOC_Os08g37920, LOC_Os01g12840, LOC_Os09g25710, LOC_Os03g07700, LOC_Os09g36840, LOC_Os01g46554, LOC_Os01g37390, LOC_Os04g16580, LOC_Os04g24370, LOC_Os12g16480, LOC_Os05g24080, LOC_Os01g10260, LOC_Os03g05820, LOC_Os10g26670, LOC_Os05g49130, LOC_Os07g46370, LOC_Os05g48520, LOC_Os09g15930, LOC_Os11g36980,
LOC_Os04g04970, LOC_Os06g44680, LOC_Os02g02770, LOC_Os08g42700, LOC_Os07g25580, LOC_Os05g46930, LOC_Os03g37915, LOC_Os01g61920, LOC_Os02g32690, LOC_Os01g28290, LOC_Os09g34160, LOC_Os07g42270, LOC_Os12g13130, LOC_Os01g60760, LOC_Os07g18710, LOC_Os10g32620, LOC_Os08g45120, LOC_Os08g28980, LOC_Os11g02800, LOC_Os07g31440, LOC_Os07g44390, LOC_Os04g03510, LOC_Os03g22220, LOC_Os10g37468, LOC_Os01g62180,
LOC_Os01g05160, LOC_Os08g06840, LOC_Os12g05220, LOC_Os02g33750, LOC_Os06g40790, LOC_Os11g22660, LOC_Os03g63690, LOC_Os05g18640, LOC_Os02g25624, LOC_Os06g29270, LOC_Os07g31800, LOC_Os05g15220, LOC_Os07g36020, LOC_Os04g37640, LOC_Os07g04390, LOC_Os04g22410, LOC_Os04g31870, LOC_Os11g16480, LOC_Os07g24170, LOC_Os01g49900, LOC_Os02g56110, LOC_Os01g74630, LOC_Os05g35720, LOC_Os07g34920, LOC_Os11g10330,
LOC_Os05g16960, LOC_Os01g70830, LOC_Os04g53660, LOC_Os08g07090, LOC_Os01g36110, LOC_Os01g54600, LOC_Os07g03640, LOC_Os02g50799, LOC_Os08g43120, LOC_Os05g40900, LOC_Os03g38870, LOC_Os09g02070, LOC_Os12g29610, LOC_Os04g54560, LOC_Os02g06880, LOC_Os05g41700, LOC_Os08g06790, LOC_Os05g10820, LOC_Os04g21320, LOC_Os11g12110, LOC_Os08g02420, LOC_Os05g45920, LOC_Os08g17920, LOC_Os10g40720, LOC_Os03g24844,
LOC_Os03g55660, LOC_Os07g41750, LOC_Os12g35490, LOC_Os01g37380, LOC_Os02g04400, LOC_Os10g15390, LOC_Os02g27910, LOC_Os02g22540, LOC_Os05g11840, LOC_Os07g08050, LOC_Os01g16340, LOC_Os03g12380, LOC_Os08g03570, LOC_Os09g31290, LOC_Os07g43140, LOC_Os06g08830, LOC_Os07g31550, LOC_Os05g03680, LOC_Os07g24870, LOC_Os09g38970, LOC_Os03g31010, LOC_Os12g23830, LOC_Os01g47290, LOC_Os05g07290, LOC_Os05g50550,
LOC_Os03g17440, LOC_Os02g17900, LOC_Os02g04430, LOC_Os10g26164, LOC_Os04g57470, LOC_Os09g19850, LOC_Os03g30934, LOC_Os01g50420, LOC_Os05g40990, LOC_Os01g65600, LOC_Os05g09590, LOC_Os10g03510, LOC_Os12g21940, LOC_Os04g08600, LOC_Os12g07400, LOC_Os11g07600, LOC_Os09g07110, LOC_Os04g22380, LOC_Os03g57000, LOC_Os01g10340, LOC_Os03g49220, LOC_Os11g43410, LOC_Os08g32680, LOC_Os11g18160, LOC_Os12g17240,
LOC_Os04g43420, LOC_Os12g32180, LOC_Os12g38650, LOC_Os02g33050, LOC_Os05g14194, LOC_Os11g20210, LOC_Os10g33170, LOC_Os01g10290, LOC_Os03g31310, LOC_Os09g04850, LOC_Os04g13550, LOC_Os07g25690, LOC_Os12g13370, LOC_Os05g41230, LOC_Os04g11962, LOC_Os02g39650, LOC_Os03g64190, LOC_Os10g42720, LOC_Os02g47290, LOC_Os08g04570, LOC_Os07g34510, LOC_Os04g30790, LOC_Os12g43760, LOC_Os08g34870, LOC_Os11g24740,
LOC_Os07g45310, LOC_Os02g12460, LOC_Os07g25360, LOC_Os01g25890, LOC_Os01g36130, LOC_Os01g58754, LOC_Os02g42270, LOC_Os01g39134, LOC_Os11g47950, LOC_Os03g59040, LOC_Os12g28659, LOC_Os10g29790, LOC_Os09g26290, LOC_Os02g48094, LOC_Os03g57090, LOC_Os09g11130, LOC_Os01g16620, LOC_Os09g11200, LOC_Os11g29800, LOC_Os12g41310, LOC_Os07g46450, LOC_Os04g15570, LOC_Os02g09230, LOC_Os04g44290, LOC_Os01g19760,
LOC_Os09g37570, LOC_Os06g46090, LOC_Os09g32270, LOC_Os11g28900, LOC_Os08g16910, LOC_Os08g20020, LOC_Os03g30670, LOC_Os11g42400, LOC_Os01g16560, LOC_Os06g03610, LOC_Os04g05480, LOC_Os03g08800, LOC_Os12g16680, LOC_Os05g19540, LOC_Os04g50208, LOC_Os06g02360, LOC_Os01g58780, LOC_Os03g58764, LOC_Os12g14120, LOC_Os09g33992, LOC_Os08g04540, LOC_Os03g53970, LOC_Os11g33250, LOC_Os12g07450, LOC_Os10g24550,
LOC_Os03g44210, LOC_Os08g16210, LOC_Os09g12080, LOC_Os12g31270, LOC_Os05g32830, LOC_Os04g04330, LOC_Os01g02940, LOC_Os01g18400, LOC_Os02g38589, LOC_Os12g29760, LOC_Os01g53000, LOC_Os05g40490, LOC_Os06g27620, LOC_Os07g18180, LOC_Os11g32520, LOC_Os03g13190, LOC_Os01g66620, LOC_Os09g32540, LOC_Os10g05000, LOC_Os02g57360, LOC_Os07g25980, LOC_Os06g40410, LOC_Os03g03110, LOC_Os01g11670, LOC_Os05g05280,
LOC_Os02g49570, LOC_Os04g32250, LOC_Os08g24760, LOC_Os05g16250, LOC_Os06g47850, LOC_Os10g19080, LOC_Os03g12230, LOC_Os12g26650, LOC_Os08g25280, LOC_Os09g32740, LOC_Os03g09920, LOC_Os05g51430, LOC_Os09g08470, LOC_Os05g34600, LOC_Os05g27160, LOC_Os07g18860, LOC_Os03g58170, LOC_Os01g71300, LOC_Os12g21850, LOC_Os01g37510, LOC_Os11g03190, LOC_Os04g53680, LOC_Os09g33950, LOC_Os02g56960, LOC_Os06g08280,
LOC_Os09g11780, LOC_Os07g26920, LOC_Os09g10020, LOC_Os07g12660, LOC_Os11g08360, LOC_Os11g38830, LOC_Os12g12970, LOC_Os06g29480, LOC_Os08g43040, LOC_Os01g62120, LOC_Os06g41890, LOC_Os01g55580, LOC_Os03g41419, LOC_Os01g39070, LOC_Os03g46310, LOC_Os12g11440, LOC_Os10g30640, LOC_Os11g35490, LOC_Os01g08700, LOC_Os11g13530, LOC_Os06g02220, LOC_Os06g08564, LOC_Os11g44880, LOC_Os02g17870, LOC_Os01g21270,
LOC_Os07g15120, LOC_Os03g47090, LOC_Os01g45320, LOC_Os01g14130, LOC_Os07g20160, LOC_Os01g43100, LOC_Os02g52744, LOC_Os12g14720, LOC_Os07g39980, LOC_Os06g44700, LOC_Os02g47870, LOC_Os10g26550, LOC_Os07g30200, LOC_Os08g31860, LOC_Os08g13530, LOC_Os01g58550, LOC_Os05g04770, LOC_Os06g18870, LOC_Os07g40110, LOC_Os04g57560, LOC_Os07g06199, LOC_Os02g29520, LOC_Os02g10950, LOC_Os06g33980, LOC_Os09g03670,
LOC_Os04g54380, LOC_Os12g21920, LOC_Os07g13550, LOC_Os04g08360, LOC_Os07g42170, LOC_Os01g10560, LOC_Os08g35870, LOC_Os03g60740, LOC_Os11g32150, LOC_Os10g08180, LOC_Os02g12650, LOC_Os04g46030, LOC_Os02g03530, LOC_Os10g05590, LOC_Os03g05250, LOC_Os06g47120, LOC_Os08g33880, LOC_Os07g31000, LOC_Os12g14280, LOC_Os03g52780, LOC_Os04g06950, LOC_Os01g44110, LOC_Os11g38410, LOC_Os12g40780, LOC_Os06g48300,
ChrUn.fgenesh.gene.79, LOC_Os03g22490, LOC_Os12g39590, LOC_Os10g40790, LOC_Os02g51280, LOC_Os01g21400, LOC_Os03g32140, LOC_Os02g47770, LOC_Os01g18950, LOC_Os01g10490, LOC_Os12g30630, LOC_Os08g13060, LOC_Os09g23200, LOC_Os06g39590, LOC_Os01g56480, LOC_Os08g15450, LOC_Os07g16460, LOC_Os11g45420, LOC_Os12g13600, LOC_Os12g32630, LOC_Os09g37150, LOC_Os01g22050, LOC_Os02g06300, LOC_Os11g13620, LOC_Os04g32160,
LOC_Os07g22960, LOC_Os03g20690, LOC_Os02g38850, LOC_Os11g44030, LOC_Os09g22480, LOC_Os04g34500, LOC_Os02g18290, LOC_Os04g18530, LOC_Os09g30240, LOC_Os02g48730, LOC_Os11g02790, LOC_Os11g45570, LOC_Os01g41500, LOC_Os07g05320, LOC_Os04g16170, LOC_Os02g35720, LOC_Os06g39780, LOC_Os06g13730, LOC_Os08g16610, LOC_Os06g10690, LOC_Os01g21700, LOC_Os03g02030, LOC_Os10g21390, LOC_Os04g25080, LOC_Os07g46520,
LOC_Os11g44520, LOC_Os12g44280, LOC_Os07g38300, LOC_Os07g15800, LOC_Os04g43080, LOC_Os07g11830, LOC_Os06g47060, LOC_Os06g23775, LOC_Os06g16000, LOC_Os03g07340, LOC_Os02g45070, LOC_Os05g10810, LOC_Os06g12120, LOC_Os03g58240, LOC_Os12g39340, LOC_Os01g04900, LOC_Os07g38760, LOC_Os05g10310, LOC_Os06g01960, LOC_Os05g18570, LOC_Os12g13380, LOC_Os03g03270, LOC_Os12g43710, LOC_Os01g21960, LOC_Os05g11360,
LOC_Os04g14850, LOC_Os04g33310, LOC_Os01g58610, LOC_Os02g10710, LOC_Os11g41230, ChrUn.fgenesh.gene.53, LOC_Os10g05150, LOC_Os12g02810, LOC_Os06g03110, LOC_Os11g07820, LOC_Os10g36090, LOC_Os01g17000, LOC_Os01g05330, LOC_Os06g51130, LOC_Os03g63580, LOC_Os06g01240, LOC_Os10g02650, LOC_Os01g72980, LOC_Os07g16180, LOC_Os08g08500, LOC_Os10g25600, LOC_Os10g34990, LOC_Os02g03410, LOC_Os07g26310, LOC_Os03g44780,
LOC_Os08g32290, LOC_Os02g01910, LOC_Os08g07490, LOC_Os07g04970, LOC_Os11g01074, LOC_Os01g01960, LOC_Os02g57460, LOC_Os03g62040, LOC_Os04g20540, LOC_Os10g38970, LOC_Os01g04080, LOC_Os03g27340, LOC_Os02g27010, LOC_Os12g23460, LOC_Os11g11230, LOC_Os08g42600, LOC_Os01g21020, LOC_Os01g22570, LOC_Os01g31170, LOC_Os06g12590, LOC_Os08g29390, LOC_Os02g49680, LOC_Os08g37940, LOC_Os06g03910, LOC_Os01g50970,
LOC_Os03g16800, LOC_Os06g26290, LOC_Os12g22330, LOC_Os10g39510, LOC_Os09g39950, LOC_Os12g29400, LOC_Os01g06454, LOC_Os07g39770, LOC_Os02g57140, LOC_Os07g28910, LOC_Os08g42710, LOC_Os01g08570, LOC_Os12g13320, LOC_Os04g26590, LOC_Os01g02670, LOC_Os04g27840, LOC_Os07g11020, LOC_Os12g36480, LOC_Os02g49780, LOC_Os12g23840, LOC_Os12g16550, LOC_Os02g39155, LOC_Os04g11004, LOC_Os10g23080, LOC_Os07g02490,
LOC_Os04g09500, LOC_Os06g29110, LOC_Os03g35870, LOC_Os12g35580, LOC_Os05g50440, LOC_Os02g50470, LOC_Os05g22830, LOC_Os05g51400, LOC_Os11g17560, LOC_Os03g51510, LOC_Os05g49900, LOC_Os01g35850, LOC_Os06g39380, LOC_Os05g49690, LOC_Os08g17220, LOC_Os07g43070, LOC_Os12g39520, LOC_Os08g03610, LOC_Os01g45630, LOC_Os06g03270, LOC_Os07g41970, LOC_Os05g13830, LOC_Os10g40920, LOC_Os02g26614, LOC_Os11g45390,
LOC_Os02g57240, LOC_Os01g07610, LOC_Os04g14730, LOC_Os01g47690, LOC_Os03g24250, LOC_Os01g57510, LOC_Os11g46990, LOC_Os02g03820, LOC_Os05g23290, LOC_Os04g51900, LOC_Os02g09150, LOC_Os01g08600, LOC_Os02g15830, LOC_Os03g48920, LOC_Os03g01850, LOC_Os02g54780, LOC_Os01g08020, LOC_Os01g29550, LOC_Os07g20420, LOC_Os06g39650, LOC_Os04g44710, LOC_Os09g32570, LOC_Os11g42580, LOC_Os11g26530, LOC_Os09g01090,
LOC_Os10g15020, LOC_Os01g58170, LOC_Os07g02070, LOC_Os03g14920, LOC_Os09g20700, LOC_Os05g24390, LOC_Os10g33440, LOC_Os12g40279, LOC_Os05g48740, LOC_Os03g57870, LOC_Os11g27530, LOC_Os10g32070, LOC_Os04g58390, LOC_Os09g36890, LOC_Os05g05950, LOC_Os03g37950, LOC_Os11g19970, LOC_Os06g07070, LOC_Os01g73110, LOC_Os08g25970, LOC_Os05g49230, LOC_Os12g07874, LOC_Os05g49320, LOC_Os04g31540, LOC_Os06g03350,
LOC_Os04g55130, LOC_Os05g36030, LOC_Os12g03094, LOC_Os09g36370, LOC_Os03g41624, LOC_Os09g15680, LOC_Os06g27650, LOC_Os07g16540, LOC_Os02g46170, LOC_Os01g38160, LOC_Os08g32780, LOC_Os06g45680, LOC_Os01g34490, LOC_Os11g37710, LOC_Os01g59610, LOC_Os11g20170, LOC_Os06g15480, LOC_Os08g32800, LOC_Os08g38320, LOC_Os07g26740, LOC_Os12g19810, LOC_Os06g50460, LOC_Os03g43870, LOC_Os10g32920, LOC_Os01g55060,
LOC_Os07g39470, LOC_Os01g11350, LOC_Os02g17850, LOC_Os02g26940, LOC_Os05g30500, LOC_Os03g61210, LOC_Os07g13870, LOC_Os08g35050, LOC_Os01g33050, LOC_Os02g01275, LOC_Os06g13110, LOC_Os05g02690, LOC_Os02g12860, LOC_Os08g42140, LOC_Os05g48900, LOC_Os06g40270, LOC_Os04g28040, LOC_Os12g30020, LOC_Os01g72310, LOC_Os06g24610, LOC_Os07g40510, LOC_Os12g32240, LOC_Os05g45310, LOC_Os03g54084, LOC_Os09g31490,
LOC_Os06g10450, LOC_Os01g68240, LOC_Os04g31290, LOC_Os08g36700, LOC_Os07g42632, LOC_Os08g30690, LOC_Os03g43750, LOC_Os10g39830, LOC_Os04g16620, LOC_Os01g47300, LOC_Os09g23410, LOC_Os01g44370, LOC_Os07g37390, LOC_Os03g09830, LOC_Os03g56300, LOC_Os01g73800, LOC_Os09g34970, LOC_Os10g41200, LOC_Os04g04780, LOC_Os01g62860, LOC_Os01g41510, LOC_Os01g51480, LOC_Os06g19870, LOC_Os02g34490, LOC_Os09g22080,
LOC_Os12g12250, LOC_Os11g11180, LOC_Os05g05660, LOC_Os12g26190, LOC_Os01g42630, LOC_Os04g14350, LOC_Os05g31670, LOC_Os10g11550, LOC_Os09g20840, LOC_Os11g47830, LOC_Os09g26420, LOC_Os02g08018, LOC_Os01g73670, LOC_Os10g30719, LOC_Os05g49670, LOC_Os09g29760, LOC_Os05g26540, LOC_Os10g34930, LOC_Os03g53270, LOC_Os09g27090, LOC_Os11g34870, LOC_Os11g35100, LOC_Os07g33280, LOC_Os02g38140, LOC_Os01g16230,
LOC_Os07g09490, LOC_Os09g20560, LOC_Os01g46932, LOC_Os10g10929, LOC_Os01g52910, LOC_Os06g12070, LOC_Os06g09810, LOC_Os04g57550, LOC_Os02g10930, LOC_Os01g19990, LOC_Os07g27790, LOC_Os03g21500, LOC_Os08g31360, LOC_Os05g01470, LOC_Os12g20460, LOC_Os06g36660, LOC_Os06g39100, ChrSy.fgenesh.gene.10, LOC_Os10g41660, LOC_Os03g32642, LOC_Os08g14170, LOC_Os01g39220, LOC_Os05g41440, LOC_Os03g40010, LOC_Os07g14020,
LOC_Os03g22780, LOC_Os04g53350, LOC_Os06g40750, LOC_Os10g41220, LOC_Os11g32280, LOC_Os06g28750, LOC_Os11g39640, LOC_Os09g26360, LOC_Os10g40300, LOC_Os10g33970, LOC_Os07g01760, LOC_Os11g03850, LOC_Os07g32129, LOC_Os04g24350, LOC_Os12g12540, LOC_Os07g08380, LOC_Os03g36860, LOC_Os12g08900, LOC_Os09g26890, LOC_Os07g37960, LOC_Os04g41220, LOC_Os04g13010, LOC_Os01g45770, LOC_Os01g28980, LOC_Os01g31950,
LOC_Os05g45610, LOC_Os08g34620, LOC_Os02g27769, LOC_Os12g17310, LOC_Os08g44540, LOC_Os03g03470, LOC_Os05g14570, LOC_Os02g05770, LOC_Os07g31410, LOC_Os02g40300, LOC_Os09g28050, LOC_Os09g02240, LOC_Os07g44880, LOC_Os11g14910, LOC_Os11g36580, LOC_Os10g01710, LOC_Os02g24470, LOC_Os05g45620, LOC_Os07g32900, LOC_Os03g10820, LOC_Os06g23684, LOC_Os07g39880, LOC_Os01g64540, LOC_Os06g01980, LOC_Os07g17460,
LOC_Os04g10360, LOC_Os08g08205, LOC_Os11g10880, LOC_Os11g29880, LOC_Os02g54920, LOC_Os08g02140, LOC_Os04g21740, LOC_Os04g13130, LOC_Os03g05160, LOC_Os02g14500, LOC_Os05g17790, LOC_Os11g13850, LOC_Os01g11830, LOC_Os02g47230, LOC_Os04g34650, LOC_Os01g73950, LOC_Os04g41010, LOC_Os08g27678, LOC_Os10g08690, LOC_Os07g30830, LOC_Os10g21890, LOC_Os05g46430, LOC_Os10g33104, LOC_Os01g72690, LOC_Os11g06030,
LOC_Os02g30230, LOC_Os07g06060, LOC_Os12g08510, LOC_Os04g36730, LOC_Os03g25314, LOC_Os06g20160, LOC_Os03g58140, LOC_Os12g38520, LOC_Os10g08260, LOC_Os07g07590, LOC_Os02g41530, LOC_Os02g12950, LOC_Os11g47436, LOC_Os04g20990, LOC_Os02g56014, LOC_Os08g40710, LOC_Os08g40240, LOC_Os01g02580, LOC_Os01g34530, LOC_Os12g11050, LOC_Os10g01960, LOC_Os09g11440, LOC_Os02g45840, LOC_Os10g22910, LOC_Os04g06850,
LOC_Os09g14350, LOC_Os03g50050, LOC_Os01g53470, LOC_Os02g01765, LOC_Os01g61970, LOC_Os05g19260, LOC_Os02g30430, LOC_Os02g35590, LOC_Os11g41560, LOC_Os03g27560, LOC_Os02g17840, LOC_Os01g29690, LOC_Os12g01820, LOC_Os08g33250, LOC_Os03g10430, LOC_Os02g10520, LOC_Os06g47610, LOC_Os01g27370, LOC_Os02g32300, LOC_Os01g54800, LOC_Os07g26390, LOC_Os05g01870, LOC_Os03g43730, LOC_Os08g01900, LOC_Os06g06620,
LOC_Os05g27370, LOC_Os04g11270, LOC_Os01g10600, LOC_Os03g30500, LOC_Os08g19850, LOC_Os07g35360, LOC_Os03g17050, LOC_Os07g38940, LOC_Os06g51490, LOC_Os11g36460, LOC_Os09g06310, LOC_Os10g15190, LOC_Os03g04770, LOC_Os12g13930, LOC_Os05g40730, LOC_Os07g46800, LOC_Os12g28640, LOC_Os03g31544, LOC_Os05g31080, LOC_Os07g40120, LOC_Os08g13400, LOC_Os08g44030, LOC_Os03g55730, LOC_Os02g42700, LOC_Os04g04300,
LOC_Os11g35870, LOC_Os09g32520, LOC_Os06g14040, LOC_Os01g07120, LOC_Os02g21500, LOC_Os11g14690, LOC_Os03g54890, LOC_Os10g41510, LOC_Os12g10650, LOC_Os04g33030, LOC_Os08g19310, LOC_Os11g39100, LOC_Os09g29860, LOC_Os02g28750, LOC_Os03g10870, LOC_Os02g18150, LOC_Os01g73070, LOC_Os04g31820, LOC_Os05g10930, LOC_Os07g33520, LOC_Os07g19290, LOC_Os04g55970, LOC_Os05g27180, LOC_Os09g37890, LOC_Os06g49420,
LOC_Os03g43020, LOC_Os01g21180, LOC_Os08g42550, LOC_Os03g05225, LOC_Os07g29110, LOC_Os12g15870, LOC_Os04g24274, LOC_Os01g11590, LOC_Os02g18710, LOC_Os12g43510, LOC_Os05g41250, LOC_Os09g11840, LOC_Os06g28890, LOC_Os12g43820, LOC_Os04g48060, LOC_Os04g05230, LOC_Os11g31200, LOC_Os12g20290, LOC_Os12g43770, LOC_Os01g25360, LOC_Os07g09710, LOC_Os11g10420, LOC_Os07g31450, LOC_Os01g59080, LOC_Os11g43720,
LOC_Os08g27010, LOC_Os09g36030, LOC_Os05g09360, LOC_Os10g39489, LOC_Os01g13840, LOC_Os02g56740, LOC_Os11g39780, LOC_Os09g19920, LOC_Os11g36350, LOC_Os01g14330, LOC_Os08g40750, LOC_Os08g17870, LOC_Os01g13100, LOC_Os10g01430, LOC_Os02g39460, LOC_Os08g44060, LOC_Os12g30060, LOC_Os02g35520, LOC_Os10g42080, LOC_Os08g16040, LOC_Os05g29080, LOC_Os10g05880, LOC_Os02g38690, LOC_Os07g41730, LOC_Os10g39932,
LOC_Os01g36480, LOC_Os01g10350, LOC_Os03g63480, LOC_Os12g02280, LOC_Os04g51360, LOC_Os01g12490, LOC_Os08g19500, LOC_Os02g08380, LOC_Os02g35170, LOC_Os02g10100, LOC_Os11g06410, LOC_Os03g48560, LOC_Os05g38910, LOC_Os09g25540, LOC_Os11g13840, LOC_Os12g09330, LOC_Os06g51510, LOC_Os03g24440, LOC_Os07g49290, LOC_Os01g71980, LOC_Os08g19930, LOC_Os01g07110, LOC_Os09g01330, LOC_Os08g05430, LOC_Os08g25690,
LOC_Os10g36510, LOC_Os09g21770, LOC_Os06g32500, LOC_Os10g23840, LOC_Os10g31950, LOC_Os09g04360, LOC_Os01g05060, LOC_Os12g17120, LOC_Os08g42560, LOC_Os07g01870, LOC_Os02g40514, LOC_Os12g37519, LOC_Os01g38590, LOC_Os03g37050, LOC_Os07g34490, LOC_Os02g44750, LOC_Os02g24205, LOC_Os02g19860, LOC_Os09g28920, LOC_Os11g08090, LOC_Os07g47720, LOC_Os11g25990, LOC_Os01g06990, LOC_Os12g08860, LOC_Os01g47230,
LOC_Os05g31290, LOC_Os02g03310, LOC_Os07g47670, LOC_Os08g01210, LOC_Os05g07850, LOC_Os10g27174, LOC_Os09g25970, LOC_Os04g17540, LOC_Os08g44260, LOC_Os05g38530, LOC_Os05g43460, LOC_Os08g44410, LOC_Os03g53140, LOC_Os11g36760, LOC_Os06g05190, LOC_Os09g32650, LOC_Os04g48240, LOC_Os11g05310, LOC_Os06g42260, LOC_Os04g01990, LOC_Os03g25690, LOC_Os01g13350, LOC_Os10g27190, LOC_Os01g68440, LOC_Os11g35430,
ChrUn.fgenesh.gene.45, LOC_Os08g03790, LOC_Os12g29500, LOC_Os05g34720, LOC_Os07g40820, LOC_Os05g34730, LOC_Os05g01994, LOC_Os03g41339, LOC_Os10g08640, LOC_Os07g33290, LOC_Os05g04060, LOC_Os09g35870, LOC_Os02g55770, LOC_Os01g55180, LOC_Os04g57930, LOC_Os12g41050, LOC_Os09g26040, LOC_Os05g24980, LOC_Os03g51020, LOC_Os11g17220, LOC_Os07g31720, LOC_Os05g00994, LOC_Os07g28730, LOC_Os12g09739, LOC_Os08g24550,
LOC_Os05g48170, LOC_Os03g38804, LOC_Os04g33410, LOC_Os02g25080, LOC_Os03g61750, LOC_Os03g06250, LOC_Os05g09030, LOC_Os03g13480, LOC_Os01g26039, LOC_Os04g35480, LOC_Os09g35670, LOC_Os10g42760, LOC_Os02g34330, LOC_Os12g08210, LOC_Os01g58890, LOC_Os05g05320, LOC_Os01g62530, LOC_Os02g07850, LOC_Os02g53270, LOC_Os04g08792, LOC_Os03g53780, LOC_Os12g05430, LOC_Os08g33140, LOC_Os09g09210, LOC_Os01g12240,
LOC_Os03g29864, LOC_Os05g34530, LOC_Os09g28110, LOC_Os11g34240, LOC_Os02g01250, LOC_Os12g31810, LOC_Os08g04850, LOC_Os03g02230, LOC_Os06g45220, LOC_Os05g27400, LOC_Os01g26130, LOC_Os02g25610, LOC_Os07g26890, LOC_Os02g49460, LOC_Os06g34970, LOC_Os01g60630, LOC_Os09g10160, LOC_Os01g27320, LOC_Os11g29260, LOC_Os09g27900, LOC_Os09g38390, LOC_Os02g55330, LOC_Os05g28070, LOC_Os04g39070, LOC_Os11g29390,
LOC_Os01g62090, LOC_Os06g42310, LOC_Os08g45050, LOC_Os03g45730, LOC_Os10g07544, LOC_Os02g17400, LOC_Os03g62160, LOC_Os07g19400, LOC_Os02g38499, LOC_Os06g03290, LOC_Os10g31910, LOC_Os01g66200, LOC_Os07g18050, LOC_Os03g40870, LOC_Os06g08810, LOC_Os03g05890, LOC_Os09g21670, LOC_Os04g11330, LOC_Os02g20270, LOC_Os11g16280, LOC_Os02g37460, LOC_Os02g32930, LOC_Os08g01230, LOC_Os02g11650, LOC_Os12g40180,
LOC_Os11g04990, LOC_Os04g40750, ChrSy.fgenesh.gene.49, LOC_Os08g28510, LOC_Os04g46310, LOC_Os12g07500, LOC_Os05g48620, LOC_Os01g23780, LOC_Os07g33690, LOC_Os05g27490, LOC_Os08g25290, LOC_Os01g40540, LOC_Os09g38540, LOC_Os06g07110, LOC_Os02g15310, LOC_Os01g47620, LOC_Os04g37630, LOC_Os02g47730, LOC_Os02g03930, LOC_Os05g11340, LOC_Os06g44150, LOC_Os06g25990, LOC_Os04g33710, LOC_Os07g05440, LOC_Os03g14258,
LOC_Os09g35000, LOC_Os01g14280, LOC_Os04g03200, LOC_Os05g30530, LOC_Os10g25544, LOC_Os02g48880, LOC_Os07g45800, LOC_Os01g72049, LOC_Os07g48320, LOC_Os07g30210, LOC_Os05g03650, LOC_Os07g20260, LOC_Os01g21590, LOC_Os10g18520, LOC_Os02g14870, LOC_Os02g09900, LOC_Os06g14190, LOC_Os06g13580, LOC_Os03g32700, LOC_Os05g37010, LOC_Os05g40820, LOC_Os06g21650, LOC_Os06g07570, LOC_Os10g33990, LOC_Os06g17700,
LOC_Os05g38360, LOC_Os03g24184, LOC_Os12g37230, LOC_Os10g29840, LOC_Os10g41810, LOC_Os10g41420, LOC_Os01g14320, LOC_Os12g31260, LOC_Os04g39730, LOC_Os05g46390, LOC_Os07g05690, LOC_Os02g15510, LOC_Os06g13670, LOC_Os08g37950, LOC_Os03g28389, LOC_Os05g38490, LOC_Os10g28790, LOC_Os06g32430, LOC_Os04g24530, LOC_Os11g45924, LOC_Os08g17830, LOC_Os02g37610, LOC_Os01g01580, LOC_Os01g59110, LOC_Os04g21650,
LOC_Os04g52614, LOC_Os05g12120, LOC_Os11g35350, LOC_Os01g28580, LOC_Os09g32972, LOC_Os10g08120, LOC_Os09g14880, LOC_Os12g37730, LOC_Os01g47130, LOC_Os12g35890, LOC_Os03g61400, LOC_Os07g45490, LOC_Os03g42490, LOC_Os05g37510, LOC_Os02g27840, LOC_Os09g15620, LOC_Os02g10870, LOC_Os02g04725, LOC_Os09g22550, LOC_Os02g47670, LOC_Os07g16350, LOC_Os02g09320, LOC_Os10g26220, LOC_Os05g08150, LOC_Os05g06270,
LOC_Os03g33540, LOC_Os11g30590, LOC_Os09g04450, LOC_Os01g18000, LOC_Os02g16560, LOC_Os09g35640, LOC_Os12g01600, LOC_Os12g21870, LOC_Os06g41580, LOC_Os10g42840, LOC_Os10g29720, LOC_Os07g27560, LOC_Os05g25070, LOC_Os09g12500, LOC_Os01g55440, LOC_Os10g08240, LOC_Os04g29010, LOC_Os01g13080, LOC_Os05g35810, LOC_Os07g29720, LOC_Os12g09410, LOC_Os07g08680, LOC_Os06g07560, LOC_Os08g10730, LOC_Os10g07114,
LOC_Os01g65590, LOC_Os08g28740, LOC_Os01g35270, LOC_Os09g26999, LOC_Os04g53214, LOC_Os08g16150, LOC_Os10g42490, LOC_Os12g20300, LOC_Os11g05280, LOC_Os10g05430, LOC_Os06g21360, LOC_Os11g31850, LOC_Os09g29060, LOC_Os08g45140, LOC_Os02g20230, LOC_Os05g38480, LOC_Os05g43670, LOC_Os01g52420, LOC_Os02g15810, LOC_Os05g18150, LOC_Os12g42280, LOC_Os12g07580, LOC_Os02g08160, LOC_Os11g19630, LOC_Os04g59460,
LOC_Os11g37740, LOC_Os01g72350, LOC_Os04g02630, LOC_Os03g12540, LOC_Os07g33300, LOC_Os02g26820, LOC_Os04g35650, LOC_Os05g16100, LOC_Os01g74600, LOC_Os02g49910, LOC_Os12g39750, LOC_Os03g60530, LOC_Os09g19910, LOC_Os06g48730, LOC_Os01g43360, LOC_Os11g42060, LOC_Os10g31900, LOC_Os04g29610, LOC_Os07g29920, LOC_Os06g42780, LOC_Os03g63740, LOC_Os12g41830, LOC_Os01g39670, LOC_Os03g22950, LOC_Os11g24090,
LOC_Os03g27040, LOC_Os01g16310, LOC_Os10g37410, LOC_Os06g42790, LOC_Os03g01340, LOC_Os08g31510, LOC_Os01g09930, LOC_Os11g37290, LOC_Os06g19500, LOC_Os04g31300, LOC_Os01g48470, LOC_Os11g25470, LOC_Os06g31400, LOC_Os11g39670, LOC_Os02g38220, LOC_Os05g51350, LOC_Os12g02160, LOC_Os09g23700, LOC_Os04g39270, LOC_Os02g57180, LOC_Os05g41110, LOC_Os07g36190, LOC_Os03g60550, LOC_Os12g12920, LOC_Os02g35610,
LOC_Os01g12470, LOC_Os10g11770, LOC_Os09g39850, LOC_Os06g33480, LOC_Os12g39080, LOC_Os04g32300, LOC_Os01g41630, LOC_Os05g46800, LOC_Os03g25010, LOC_Os05g01860, LOC_Os10g34200, LOC_Os04g19490, LOC_Os10g17489, LOC_Os12g09360, LOC_Os02g39960, LOC_Os06g33140, LOC_Os03g07110, LOC_Os12g04490, LOC_Os02g52200, LOC_Os01g56140, LOC_Os05g24260, LOC_Os06g01470, LOC_Os02g48510, LOC_Os03g16440, LOC_Os05g33514,
LOC_Os03g15790, LOC_Os12g11140, LOC_Os08g06870, LOC_Os10g13800, LOC_Os08g26460, LOC_Os06g05540, LOC_Os07g31270, LOC_Os01g18670, LOC_Os09g08570, LOC_Os03g06720, LOC_Os12g05770, LOC_Os07g03130, LOC_Os08g26544, LOC_Os09g03110, LOC_Os04g41140, LOC_Os12g05890, LOC_Os05g33760, LOC_Os07g49070, LOC_Os04g13890, LOC_Os12g40770, LOC_Os04g44400, LOC_Os01g64090, LOC_Os11g27980, LOC_Os04g29790, LOC_Os05g11710,
LOC_Os01g54190, LOC_Os08g22510, LOC_Os08g45040, LOC_Os09g02350, LOC_Os10g27400, LOC_Os01g14760, LOC_Os07g36100, LOC_Os10g35720, LOC_Os04g41130, LOC_Os07g24578, LOC_Os02g57290, LOC_Os07g27150, LOC_Os11g14940, LOC_Os05g40230, LOC_Os01g21940, LOC_Os10g16740, LOC_Os03g08940, LOC_Os08g33400, LOC_Os12g04840, LOC_Os02g07140, LOC_Os02g44140, LOC_Os06g45310, LOC_Os03g56360, LOC_Os06g41830, LOC_Os08g31649
